Tetrahydrofolate biosynthesis in Salegentibacter mishustinae

Class: Cofactor biosynthesis. Proteins placed by automatic annotation (unreviewed entries).

Sub-pathway: 2-amino-4-hydroxy-6-hydroxymethyl-7,8-dihydropteridine diphosphate from 7,8-dihydroneopterin triphosphate
Step 3 of 4: dihydroneopterin aldolase (EC 4.1.2.25). Genes: APR42_14045 (A0A0Q9ZII3)
  7,8-dihydroneopterin = 6-hydroxymethyl-7,8-dihydropterin + glycolaldehyde [RHEA:10540]

Sub-pathway: 5,6,7,8-tetrahydrofolate from 7,8-dihydrofolate
Step 1 of 1: dihydrofolate reductase (EC 1.5.1.3). Genes: APR42_02470 (A0A0Q9ZLV1)
  (6S)-5,6,7,8-tetrahydrofolate + NADP(+) = 7,8-dihydrofolate + NADPH + H(+) [RHEA:15009]

Not placed at a step:
Other members. Genes: APR42_02715 (A0A0Q9ZPC8)
